MapMan bin: RNA processing > organelle machinery > RNA modification > C-to-U RNA editing > PPR-type RNA editing factor activities > RNA editing factor (MEF35)
Species: Lotus japonicus
Database: MapMan bin assignment (MapMan store resource 543)
Identifier: 16.6.2.2.4.25
Parent bin: RNA processing > organelle machinery > RNA modification > C-to-U RNA editing > PPR-type RNA editing factor activities

Genes assigned to this bin (1):
- lotjagi6g1v0041700
